A KEGG organism pathway
Organism: Flavobacterium magnum (Prokaryotes > Bacteria > Bacteroidota > Flavobacterium)
The steps and any description are KEGG's general ones. This genome's genes are matched to them by orthology.
Only part of this genome's gene assignments is listed here.

Reaction sequence 1 (genes listed for only part of it):
1) Pantothenate => D-4'-Phosphopantothenate. Reaction R03018.
2) D-4'-Phosphopantothenate => (R)-4'-Phosphopantothenoyl-L-cysteine. CTP + D-4'-Phosphopantothenate + L-Cysteine <=> CMP + Diphosphate + (R)-4'-Phosphopantothenoyl-L-cysteine (R04231, EC 6.3.2.5). Catalysed by phosphopantothenoylcysteine decarboxylase / phosphopantothenate---cysteine ligase: coaBC (HYN48_14320).
3) (R)-4'-Phosphopantothenoyl-L-cysteine => Pantetheine 4'-phosphate. (R)-4'-Phosphopantothenoyl-L-cysteine <=> Pantetheine 4'-phosphate + CO2 (R03269, EC 4.1.1.36). Catalysed by phosphopantothenoylcysteine decarboxylase / phosphopantothenate---cysteine ligase: coaBC.
4) Pantetheine 4'-phosphate <=> Dephospho-CoA. ATP + Pantetheine 4'-phosphate <=> Diphosphate + Dephospho-CoA (R03035, EC 2.7.7.3). Catalysed by pantetheine-phosphate adenylyltransferase: HYN48_09695.
5) Dephospho-CoA => CoA. Reaction R00130.

Reaction sequence 2 (genes listed for only part of it):
1) L-Valine <=> 3-Methyl-2-oxobutanoic acid. L-Valine + 2-Oxoglutarate <=> 3-Methyl-2-oxobutanoic acid + L-Glutamate (R01214, EC 2.6.1.42). Catalysed by branched-chain amino acid aminotransferase: HYN48_00805, HYN48_11810, HYN48_15075.
2) 3-Methyl-2-oxobutanoic acid => 2-Dehydropantoate. 5,10-Methylenetetrahydrofolate + 3-Methyl-2-oxobutanoic acid + H2O <=> Tetrahydrofolate + 2-Dehydropantoate (R01226, EC 2.1.2.11). Catalysed by 3-methyl-2-oxobutanoate hydroxymethyltransferase: panB (HYN48_11885).
3) 2-Dehydropantoate <=> (R)-Pantoate. Reaction R02472.
4) New starting compound: L-Aspartate => beta-Alanine. L-Aspartate <=> beta-Alanine + CO2 (R00489, EC 4.1.1.11). Catalysed by aspartate 1-decarboxylase: HYN48_04835.
5) (R)-Pantoate + beta-Alanine => Pantothenate. Reaction R02473.

Further reactions:
3-Aminopropanal => beta-Alanine. 3-Aminopropanal + NAD+ + H2O <=> beta-Alanine + NADH + H+ (R00904, EC 1.2.1.3). Catalysed by aldehyde dehydrogenase (NAD+): HYN48_11900.
5,6-Dihydrouracil => 3-Ureidopropionate. 5,6-Dihydrouracil + H2O <=> 3-Ureidopropionate (R02269, EC 3.5.2.2). Catalysed by dihydropyrimidinase: hydA (HYN48_04515).

The pathway described above: Pantothenate and CoA biosynthesis - Flavobacterium magnum
KEGG pathway fmg00770
Class: Metabolism > Metabolism of cofactors and vitamins

Modules complete in this genome:
Pyrimidine degradation, uracil => beta-alanine, thymine => 3-aminoisobutanoate (M00046)
Coenzyme A biosynthesis, pantothenate => CoA (M00120)
